L-histidine biosynthesis in Zestomonas carbonaria

Class: Amino-acid biosynthesis. Proteins placed by automatic annotation (unreviewed entries).

Sub-pathway: L-histidine from 5-phospho-alpha-D-ribose 1-diphosphate
Step 1 of 9: ATP phosphoribosyltransferase (EC 2.4.2.17). Genes: hisG (PSEWESI4_01067, A0A7U7EKU6)
  1-(5-phospho-beta-D-ribosyl)-ATP + diphosphate = 5-phospho-alpha-D-ribose 1-diphosphate + ATP [RHEA:18473]
Step 2 of 9: phosphoribosyl-ATP diphosphatase (EC 3.6.1.31). Genes: hisE (PSEWESI4_00027, A0A7U7EKG1)
  1-(5-phospho-beta-D-ribosyl)-ATP + H2O = 1-(5-phospho-beta-D-ribosyl)-5'-AMP + diphosphate + H(+) [RHEA:22828]
Step 3 of 9: phosphoribosyl-AMP cyclohydrolase (EC 3.5.4.19); phosphoribosyl-ATP diphosphatase (EC 3.6.1.31). Genes: hisI (PSEWESI4_00026, A0A7U7EIT9)
  1-(5-phospho-beta-D-ribosyl)-5'-AMP + H2O = 1-(5-phospho-beta-D-ribosyl)-5-[(5-phospho-beta-D-ribosylamino)methylideneamino]imidazole-4-carboxamide [RHEA:20049]
  1-(5-phospho-beta-D-ribosyl)-ATP + H2O = 1-(5-phospho-beta-D-ribosyl)-5'-AMP + diphosphate + H(+) [RHEA:22828]
Step 4 of 9: 1-(5-phosphoribosyl)-5-[(5-phosphoribosylamino)methylideneamino]imidazole-4-carboxamide isomerase (EC 5.3.1.16). Genes: hisA (PSEWESI4_00176, A0A7U7EJ41)
  1-(5-phospho-beta-D-ribosyl)-5-[(5-phospho-beta-D-ribosylamino)methylideneamino]imidazole-4-carboxamide = 5-[(5-phospho-1-deoxy-D-ribulos-1-ylimino)methylamino]-1-(5-phospho-beta-D-ribosyl)imidazole-4-carboxamide [RHEA:15469]
Step 5 of 9: imidazole glycerol-phosphate synthase (EC 4.3.2.10). Genes: hisF (PSEWESI4_00177, A0A7U7EJ02)
  5-[(5-phospho-1-deoxy-D-ribulos-1-ylimino)methylamino]-1-(5-phospho-beta-D-ribosyl)imidazole-4-carboxamide + L-glutamine = D-erythro-1-(imidazol-4-yl)glycerol 3-phosphate + 5-amino-1-(5-phospho-beta-D-ribosyl)imidazole-4-carboxamide + L-glutamate + H(+) [RHEA:24793]
Step 5 of 9: imidazole glycerol-phosphate synthase (EC 4.3.2.10); glutaminase (EC 3.5.1.2). Genes: hisH (PSEWESI4_00174, A0A7U7EJ32)
  5-[(5-phospho-1-deoxy-D-ribulos-1-ylimino)methylamino]-1-(5-phospho-beta-D-ribosyl)imidazole-4-carboxamide + L-glutamine = D-erythro-1-(imidazol-4-yl)glycerol 3-phosphate + 5-amino-1-(5-phospho-beta-D-ribosyl)imidazole-4-carboxamide + L-glutamate + H(+) [RHEA:24793]
  L-glutamine + H2O = L-glutamate + NH4(+) [RHEA:15889]
Step 6 of 9: imidazoleglycerol-phosphate dehydratase (EC 4.2.1.19). Genes: hisB (PSEWESI4_00173, A0A7U7EIY6)
  D-erythro-1-(imidazol-4-yl)glycerol 3-phosphate = 3-(imidazol-4-yl)-2-oxopropyl phosphate + H2O [RHEA:11040]
Step 7 of 9: histidinol-phosphate transaminase (EC 2.6.1.9). Genes: hisC_1 (PSEWESI4_01069, A0A7U7EKR4), hisC_3 (PSEWESI4_04008, A0A7U7ES50)
  L-histidinol phosphate + 2-oxoglutarate = 3-(imidazol-4-yl)-2-oxopropyl phosphate + L-glutamate [RHEA:23744]
Step 9 of 9: histidinol dehydrogenase (EC 1.1.1.23). Genes: hisD (PSEWESI4_01068, A0A7U7EKZ2)
  L-histidinol + 2 NAD(+) + H2O = L-histidine + 2 NADH + 3 H(+) [RHEA:20641]

Not placed at a step:
Other members. Genes: hisZ (PSEWESI4_00816, A0A7U7EK67)
